# Arginine and proline metabolism - Aceticella autotrophica
KEGG pathway aaut00330
Organism: Aceticella autotrophica (Prokaryotes > Bacteria > Clostridia > Aceticella)
Genes are placed on KEGG's reference pathway by orthology. The organism may not use every step.
Only part of this genome's gene assignments is listed here.
Class: Metabolism > Amino acid metabolism

[Polyamine biosynthesis, arginine => agmatine => putrescine => spermidine (module M00133, complete in this genome)]
1) L-Arginine => Agmatine. L-Arginine <=> Agmatine + CO2 (R00566, EC 4.1.1.19). Catalysed by arginine decarboxylase: ACETAC_00695, ACETAC_07700.
2) Agmatine => Putrescine. Agmatine + H2O <=> Putrescine + Urea (R01157, EC 3.5.3.11). Catalysed by agmatinase: speB (ACETAC_05495).
3) New starting compound: S-Adenosyl-L-methionine => S-Adenosylmethioninamine. S-Adenosyl-L-methionine + H+ <=> S-Adenosylmethioninamine + CO2 (R00178, EC 4.1.1.50). Catalysed by S-adenosylmethionine decarboxylase: ACETAC_05560.
4) S-Adenosylmethioninamine + Putrescine => Spermidine. S-Adenosylmethioninamine + Putrescine <=> 5'-Methylthioadenosine + Spermidine (R01920, EC 2.5.1.16). Catalysed by spermidine synthase: speE (ACETAC_05490).

[Proline biosynthesis, glutamate => proline (module M00015, complete in this genome)]
1) L-Glutamate => L-Glutamyl 5-phosphate. ATP + L-Glutamate <=> ADP + L-Glutamyl 5-phosphate (R00239, EC 2.7.2.11). Catalysed by glutamate 5-kinase: proB (ACETAC_06270).
2) L-Glutamyl 5-phosphate => L-Glutamate 5-semialdehyde. L-Glutamate 5-semialdehyde + Orthophosphate + NADP+ <=> L-Glutamyl 5-phosphate + NADPH + H+ (R03313, EC 1.2.1.41). Catalysed by glutamate-5-semialdehyde dehydrogenase: ACETAC_06265.
3) L-Glutamate 5-semialdehyde <=> (S)-1-Pyrroline-5-carboxylate. L-Glutamate 5-semialdehyde <=> (S)-1-Pyrroline-5-carboxylate + H2O (R03314). Non-enzymatic.
4) (S)-1-Pyrroline-5-carboxylate <=> L-Proline. L-Proline + NADP+ <=> (S)-1-Pyrroline-5-carboxylate + NADPH + H+ (R01251, EC 1.5.1.2). Catalysed by pyrroline-5-carboxylate reductase: proC (ACETAC_05595).

[Further reactions]
* (S)-1-Pyrroline-5-carboxylate <=> L-Proline. L-Proline + NAD+ <=> (S)-1-Pyrroline-5-carboxylate + NADH + H+ (R01248, EC 1.5.1.2). Catalysed by pyrroline-5-carboxylate reductase: proC.
* Putrescine => 4-Aminobutyraldehyde. Putrescine + 2-Oxoglutarate <=> 4-Aminobutyraldehyde + L-Glutamate (R01155, EC 2.6.1.82). Catalysed by putrescine aminotransferase: ACETAC_10220.
* L-1-Pyrroline-3-hydroxy-5-carboxylate => Hydroxyproline. Hydroxyproline + NAD+ <=> L-1-Pyrroline-3-hydroxy-5-carboxylate + NADH + H+ (R03291, EC 1.5.1.2). Catalysed by pyrroline-5-carboxylate reductase: proC.
* L-1-Pyrroline-3-hydroxy-5-carboxylate => Hydroxyproline. Hydroxyproline + NADP+ <=> L-1-Pyrroline-3-hydroxy-5-carboxylate + NADPH + H+ (R03293, EC 1.5.1.2). Catalysed by pyrroline-5-carboxylate reductase: proC.
* L-erythro-4-Hydroxyglutamate => (4R)-4-Hydroxy-2-oxoglutarate. L-erythro-4-Hydroxyglutamate + 2-Oxoglutarate <=> (4R)-4-Hydroxy-2-oxoglutarate + L-Glutamate (R05052, EC 2.6.1.1). Catalysed by aspartate aminotransferase: ACETAC_05430.

[Modules complete in this genome]
* Polyamine biosynthesis, arginine => agmatine => putrescine => spermidine (M00133)
* Proline biosynthesis, glutamate => proline (M00015)
